One subsystem of AGORA2 Bacillus cereus subsp cytotoxis NVH 391 98, a genome-scale metabolic model of Bacillus cereus subsp cytotoxis NVH 391 98, version 2.01: 17 reactions and 17 genes.

1. ATP:2-deoxy-5-hydroxymethylcytidine-5-diphosphate phosphotransferase
   2-Deoxy-5-hydroxymethylcytidine-5-diphosphate + ATP ⇌ 2-Deoxy-5-hydroxymethylcytidine-5-triphosphate + ADP  (cytosol)
   Genes: ndk [WP_011984311.1]

2. dCTP aminohydrolase (dUMP-forming)
   dCTP + 2 H2O → dUMP + Ammonium + Diphosphate  (cytosol)
   Genes: BCER98_RS07725 [WP_012093961.1] or BCER98_RS07725
   MetaNetX MNXR93919

3. 5-Nucleotidase (dUMP), EC 3.1.3.5, 3.1.3.89
   dUMP + H2O → Deoxyuridine + phosphate  (cytosol)
   Genes: BCER98_RS06255 or BCER98_RS14160
   Rhea 29358; KEGG R02102; MetaNetX MNXR102028

4. NAD dependent dihydoorotic acid dehydrogenase
   (S)-dihydroorotate + NAD+ → H+ + NADH + Orotate  (cytosol)
   Genes: 315749.4.2597_11.peg or 315749.4.2598_10.peg

5. Dihydropyrimidinase (5, 6-Dihydrouracil), EC 3.5.2.2
   5,6-dihydrouracil + H2O → N-carbamoyl-beta-alaninate + H+  (cytosol)
   Genes: BCER98_RS10055 or BCER98_RS08535
   Rhea 16124; KEGG R02269; MetaNetX MNXR97432

6. Dihydropyrimidinase (Dihydrothymine), EC 3.5.2.2
   5,6-dihydrothymine + H2O → 3-Ureidoisobutyrate + H+  (cytosol)
   Genes: BCER98_RS08535 or BCER98_RS10055
   MetaNetX MNXR97433

7. DUTP Diphosphatase, EC 3.6.1.-, 3.6.1.23, 3.6.1.9
   dUTP + H2O → dUMP + H+ + Diphosphate  (cytosol)
   Genes: (BCER98_RS13215 or BCER98_RS13215 [WP_012095060.1]) or (uppP [WP_011984189.1] or BCER98_RS08890 [WP_012094204.1] or BCER98_RS03220 or BCER98_RS10510 [WP_012094515.1] or uppP [BCER98_RS06000])
   Rhea 10251; KEGG R02100; MetaNetX MNXR97822

8. 5-Nucleotidase (UMP), EC 3.1.3.5
   H2O + UMP → phosphate + Uridine  (cytosol)
   Genes: BCER98_RS06255 or BCER98_RS14160
   Rhea 29362; KEGG R00963; MetaNetX MNXR102032

9. Pyrimidine-Nucleoside Phosphorylase (Uracil), EC 2.4.2.2, 2.4.2.3
   phosphate + Uridine ⇌ alpha-D-Ribose 1-phosphate + uracil  (cytosol)
   Genes: BCER98_RS14080 or BCER98_RS14080 [WP_012095243.1]
   Rhea 24391; KEGG R01876; MetaNetX MNXR103377

10. pyrimidine nucleoside phosphorylase cytosine, EC 2.4.2.2
   cytosine + alpha-D-Ribose 1-phosphate ⇌ Cytidine + phosphate  (cytosol)
   Genes: BCER98_RS14080 or BCER98_RS14080 [WP_012095243.1]
   MetaNetX MNXR4547

11. Cytidine Deaminase, EC 3.5.4.5
   Cytidine + H2O + H+ → Ammonium + Uridine  (cytosol)
   Genes: (BCER98_RS07725 or BCER98_RS07725 [WP_012093961.1]) or folD [BCER98_RS14520]
   Rhea 16072; KEGG R01878; MetaNetX MNXR97039

12. 5-Nucleotidase (CMP), EC 3.1.3.5, 3.1.3.91
   CMP + H2O → Cytidine + phosphate  (cytosol)
   Genes: BCER98_RS06255 or BCER98_RS14160
   Rhea 29370; KEGG R00511; MetaNetX MNXR102034

13. 5-Nucleotidase (dTMP), EC 3.1.3.35, 3.1.3.5, 3.1.3.89
   dTMP + H2O → phosphate + Thymidine  (cytosol)
   Genes: BCER98_RS06255 or BCER98_RS14160
   Rhea 11083; KEGG R01569; MetaNetX MNXR102035

14. dCMP deaminase irreversible
   dCMP + H2O + H+ → dUMP + Ammonium  (cytosol)
   Genes: BCER98_RS15390

15. Deoxycytidine Deaminase, EC 3.5.4.5
   Deoxycytidine + H2O + H+ → Deoxyuridine + Ammonium  (cytosol)
   Genes: (BCER98_RS07725 or BCER98_RS07725 [WP_012093961.1]) or folD [BCER98_RS14520]
   Rhea 13436; KEGG R02485; MetaNetX MNXR97207

16. 5-Nucleotidase (dCMP), EC 3.1.3.5, 3.1.3.89
   dCMP + H2O → Deoxycytidine + phosphate  (cytosol)
   Genes: BCER98_RS14160 or BCER98_RS06255
   Rhea 29366; KEGG R01664; MetaNetX MNXR102033

17. ATP:Deoxycitidine 5-Phosphotransferase, EC 2.7.1.74
   ATP + Deoxycytidine → ADP + dCMP + H+  (cytosol)
   Genes: BCER98_RS00100 [WP_011983160.1]
   MetaNetX MNXR1459

Genes: ndk, BCER98_RS07725, folD, BCER98_RS15390, 315749.4.2597_11.peg, 315749.4.2598_10.peg, BCER98_RS10055, BCER98_RS08535, BCER98_RS13215, uppP, BCER98_RS08890, BCER98_RS03220, BCER98_RS10510, BCER98_RS06255, BCER98_RS14160, BCER98_RS14080, BCER98_RS00100

Subsystem: Pyrimidine catabolism